A KEGG organism pathway
Organism: Fusarium vanettenii (Eukaryotes > Fungi > Ascomycetes > Sordariomycetes)
Derived from the reference map by orthology, which does not show that the pathway is active here.

Reaction sequence 1:
Step 1: Dolichyl phosphate => N-Acetyl-D-glucosaminyldiphosphodolichol. UDP-N-acetyl-alpha-D-glucosamine + Dolichyl phosphate <=> UMP + N-Acetyl-D-glucosaminyldiphosphodolichol (R05969, EC 2.7.8.15). Catalysed by UDP-N-acetylglucosamine--dolichyl-phosphate N-acetylglucosaminephosphotransferase: NECHADRAFT_91141.
Step 2: N-Acetyl-D-glucosaminyldiphosphodolichol => N,N'-Chitobiosyldiphosphodolichol. UDP-N-acetyl-D-glucosamine + N-Acetyl-D-glucosaminyldiphosphodolichol <=> UDP + N,N'-Chitobiosyldiphosphodolichol (R05970, EC 2.4.1.141). Catalysed by beta-1,4-N-acetylglucosaminyltransferase: NECHADRAFT_106135; beta-1,4-N-acetylglucosaminyltransferase: NECHADRAFT_29802.
Step 3: N,N'-Chitobiosyldiphosphodolichol => (GlcNAc)2 (Man)1 (PP-Dol)1. GDP-D-mannose + N,N'-Chitobiosyldiphosphodolichol <=> GDP + G00003 (R05972, EC 2.4.1.142). Catalysed by beta-1,4-mannosyltransferase: NECHADRAFT_91181.
Step 4: (GlcNAc)2 (Man)1 (PP-Dol)1 => (GlcNAc)2 (Man)2 (PP-Dol)1. GDP-D-mannose + G00003 <=> GDP + G00004 (R05973, EC 2.4.1.132). Catalysed by alpha-1,3/alpha-1,6-mannosyltransferase: NECHADRAFT_30261.
Step 5: (GlcNAc)2 (Man)2 (PP-Dol)1 => (GlcNAc)2 (Man)3 (PP-Dol)1. GDP-D-mannose + G00004 <=> GDP + G00005 (R06238, EC 2.4.1.257). Catalysed by alpha-1,3/alpha-1,6-mannosyltransferase: NECHADRAFT_30261.
Step 6: (GlcNAc)2 (Man)3 (PP-Dol)1 => (GlcNAc)2 (Man)4 (PP-Dol)1. G00005 + GDP-D-mannose <=> G10526 + GDP (R06127, EC 2.4.1.131). Catalysed by alpha-1,2-mannosyltransferase: NECHADRAFT_40332.
Step 7: (GlcNAc)2 (Man)4 (PP-Dol)1 => (GlcNAc)2 (Man)5 (PP-Dol)1. G10526 + GDP-D-mannose <=> G00006 + GDP (R06128, EC 2.4.1.131). Catalysed by alpha-1,2-mannosyltransferase: NECHADRAFT_40332.
Step 8: (GlcNAc)2 (Man)5 (PP-Dol)1 => (GlcNAc)2 (Man)6 (PP-Dol)1. Dolichyl phosphate D-mannose + G00006 <=> Dolichyl phosphate + G10595 (R06258, EC 2.4.1.258). Catalysed by alpha-1,3-mannosyltransferase: NECHADRAFT_57958.
Step 9: (GlcNAc)2 (Man)6 (PP-Dol)1 => (GlcNAc)2 (Man)7 (PP-Dol)1. Dolichyl phosphate D-mannose + G10595 <=> Dolichyl phosphate + G10596 (R06259, EC 2.4.1.259). Catalysed by alpha-1,2-mannosyltransferase: NECHADRAFT_90850.
Step 10: (GlcNAc)2 (Man)7 (PP-Dol)1 => (GlcNAc)2 (Man)8 (PP-Dol)1. Dolichyl phosphate D-mannose + G10596 <=> Dolichyl phosphate + G10597 (R06260, EC 2.4.1.260). Catalysed by alpha-1,6-mannosyltransferase: NECHADRAFT_105807.
Step 11: (GlcNAc)2 (Man)8 (PP-Dol)1 => (GlcNAc)2 (Man)9 (PP-Dol)1. Dolichyl phosphate D-mannose + G10597 <=> Dolichyl phosphate + G00007 (R06261, EC 2.4.1.261). Catalysed by alpha-1,2-mannosyltransferase: NECHADRAFT_90850.
Step 12: From the substrate of step 1: Dolichyl phosphate => Dolichyl beta-D-glucosyl phosphate. UDP-glucose + Dolichyl phosphate <=> UDP + Dolichyl beta-D-glucosyl phosphate (R01005, EC 2.4.1.117). Catalysed by dolichyl-phosphate beta-glucosyltransferase: NECHADRAFT_105894.
Step 13: Dolichyl beta-D-glucosyl phosphate + (GlcNAc)2 (Man)9 (PP-Dol)1 => (Glc)1 (GlcNAc)2 (Man)9 (PP-Dol)1. Dolichyl D-glucosyl phosphate + G00007 <=> Dolichyl phosphate + G10598 (R06262, EC 2.4.1.267). Catalysed by alpha-1,3-glucosyltransferase: NECHADRAFT_95467.
Step 14: (Glc)1 (GlcNAc)2 (Man)9 (PP-Dol)1 => (Glc)2 (GlcNAc)2 (Man)9 (PP-Dol)1. Dolichyl D-glucosyl phosphate + G10598 <=> Dolichyl phosphate + G10599 (R06263, EC 2.4.1.265). Catalysed by alpha-1,3-glucosyltransferase: NECHADRAFT_123177.
Step 15: (Glc)2 (GlcNAc)2 (Man)9 (PP-Dol)1 => (Glc)3 (GlcNAc)2 (Man)9 (PP-Dol)1. Dolichyl D-glucosyl phosphate + G10599 <=> Dolichyl phosphate + G00008 (R06264, EC 2.4.1.256). Catalysed by alpha-1,2-glucosyltransferase: NECHADRAFT_32266.

Reaction sequence 2:
Step 1: (Glc)3 (GlcNAc)2 (Man)9 (Asn)1 => (Glc)2 (GlcNAc)2 (Man)9 (Asn)1. H2O + G00009 <=> beta-D-Glucose + G00171 (R05979, EC 3.2.1.106). Catalysed by mannosyl-oligosaccharide glucosidase: NECHADRAFT_96381.
Step 2: (Glc)2 (GlcNAc)2 (Man)9 (Asn)1 => (Glc)1 (GlcNAc)2 (Man)9 (Asn)1. H2O + G00171 <=> D-Glucose + G00010 (R05980, EC 3.2.1.207). Catalysed by mannosyl-oligosaccharide alpha-1,3-glucosidase: NECHADRAFT_49539.
Step 3: (Glc)1 (GlcNAc)2 (Man)9 (Asn)1 => (GlcNAc)2 (Man)9 (Asn)1. H2O + G00010 <=> D-Glucose + G00011 (R05981, EC 3.2.1.207). Catalysed by mannosyl-oligosaccharide alpha-1,3-glucosidase: NECHADRAFT_49539.
Step 4: (GlcNAc)2 (Man)9 (Asn)1 => (GlcNAc)2 (Man)8 (Asn)1. H2O + G00011 <=> D-Mannose + G10694 (R06722, EC 3.2.1.209). Catalysed by endoplasmic reticulum Man9GlcNAc2 1,2-alpha-mannosidase: NECHADRAFT_105814.
Step 5: (GlcNAc)2 (Man)8 (Asn)1 => (GlcNAc)2 (Man)5 (Asn)1. G10694 + 3 H2O <=> G00012 + 3 D-Mannose (R12479, EC 3.2.1.113). Catalysed by mannosyl-oligosaccharide alpha-1,2-mannosidase: NECHADRAFT_105779, NECHADRAFT_106029, NECHADRAFT_123345, NECHADRAFT_31115, NECHADRAFT_75646, NECHADRAFT_90164.

Further reactions:
  (GlcNAc)4 (Man)3 (Asn)1 => (GlcNAc)5 (Man)3 (Asn)1. UDP-N-acetyl-D-glucosamine + G00015 <=> UDP + G00019 (R05986, EC 2.4.1.144). Catalysed by beta-1,4-mannosyl-glycoprotein beta-1,4-N-acetylglucosaminyltransferase: NECHADRAFT_95451.
  (Glc)3 (GlcNAc)2 (Man)9 (PP-Dol)1 + Protein asparagine => Dolichyl diphosphate + (Glc)3 (GlcNAc)2 (Man)9 (Asn)1. Protein asparagine + G00008 <=> Dolichyl diphosphate + G00009 (R05976, EC 2.4.99.18). Catalysed by dolichyl-diphosphooligosaccharide---protein glycosyltransferase: NECHADRAFT_122272; dolichyl-diphosphooligosaccharide---protein glycosyltransferase subunit 1 (ribophorin I): NECHADRAFT_90136; dolichyl-diphosphooligosaccharide---protein glycosyltransferase subunit 2 (ribophorin II): NECHADRAFT_75514; dolichyl-diphosphooligosaccharide---protein glycosyltransferase subunit DAD1/OST2: NECHADRAFT_78998; dolichyl-diphosphooligosaccharide---protein glycosyltransferase subunit 3/6: NECHADRAFT_69186; dolichyl-diphosphooligosaccharide---protein glycosyltransferase subunit DDOST/WBP1: NECHADRAFT_61480.
  GDP-mannose + Dolichyl phosphate => Dolichyl phosphate D-mannose. GDP-mannose + Dolichyl phosphate <=> GDP + Dolichyl phosphate D-mannose (R01009, EC 2.4.1.83). Catalysed by dolichol-phosphate mannosyltransferase: NECHADRAFT_94136.
  Dolichyl diphosphate => Dolichyl phosphate. Dolichyl diphosphate + H2O <=> Dolichyl phosphate + Orthophosphate (R01004, EC 3.6.1.43). Catalysed by dolichyldiphosphatase: NECHADRAFT_49178.
  Polyprenol => Dolichol. Dolichol + NADP+ <=> Polyprenol + NADPH + H+ (R12299, EC 1.3.1.94). Catalysed by 3-oxo-5-alpha-steroid 4-dehydrogenase 3 / polyprenol reductase: NECHADRAFT_104200.
  ditrans,polycis-Polyprenal => Dolichal. Dolichal + NADP+ <=> ditrans,polycis-Polyprenal + NADPH + H+ (R13444, EC 1.3.1.94). Catalysed by 3-oxo-5-alpha-steroid 4-dehydrogenase 3 / polyprenol reductase: NECHADRAFT_104200.

Interactions and regulation (reference wiring, genes placed by orthology):
  NECHADRAFT_105814 [MAN1B] is linked to NECHADRAFT_105779 [MAN1A_C] group (NECHADRAFT_105779 [MAN1A_C], NECHADRAFT_106029 [MAN1A_C], NECHADRAFT_123345 [MAN1A_C], NECHADRAFT_31115 [MAN1A_C], NECHADRAFT_75646 [MAN1A_C], NECHADRAFT_90164 [MAN1A_C]) (relation type not given).

Compounds on the reference map, across all species:
GDP-mannose; Dolichyl phosphate; Dolichol; Dolichyl diphosphate; Dolichyl beta-D-glucosyl phosphate; Protein asparagine; Dolichyl phosphate D-mannose; Polyprenol; ditrans,polycis-Polyprenal; Dolichal; N-Acetyl-D-glucosaminyldiphosphodolichol; N,N'-Chitobiosyldiphosphodolichol; (GlcNAc)2 (Man)1 (PP-Dol)1; (GlcNAc)2 (Man)2 (PP-Dol)1; (GlcNAc)2 (Man)3 (PP-Dol)1; (GlcNAc)2 (Man)5 (PP-Dol)1; (GlcNAc)2 (Man)9 (PP-Dol)1; (Glc)3 (GlcNAc)2 (Man)9 (PP-Dol)1; (Glc)3 (GlcNAc)2 (Man)9 (Asn)1; (Glc)1 (GlcNAc)2 (Man)9 (Asn)1; (GlcNAc)2 (Man)9 (Asn)1; (GlcNAc)2 (Man)5 (Asn)1; (GlcNAc)3 (Man)5 (Asn)1; (GlcNAc)3 (Man)3 (Asn)1; (GlcNAc)4 (Man)3 (Asn)1; Core fucose; (Gal)2 (GlcNAc)4 (LFuc)1 (Man)3 (Asn)1; DS 3; (GlcNAc)5 (Man)3 (Asn)1; (GlcNAc)5 (Man)3 (Asn)1; (GlcNAc)6 (Man)3 (Asn)1; (GlcNAc)7 (Man)3 (Asn)1; (Glc)2 (GlcNAc)2 (Man)9 (Asn)1; (GlcNAc)2 (Man)4 (PP-Dol)1; (GlcNAc)2 (Man)6 (PP-Dol)1; (GlcNAc)2 (Man)7 (PP-Dol)1; (GlcNAc)2 (Man)8 (PP-Dol)1; (Glc)1 (GlcNAc)2 (Man)9 (PP-Dol)1; (Glc)2 (GlcNAc)2 (Man)9 (PP-Dol)1; (GlcNAc)2 (Man)8 (Asn)1

The pathway described above: N-Glycan biosynthesis - Fusarium vanettenii
KEGG pathway nhe00510
Class: Metabolism > Glycan biosynthesis and metabolism

N-glycans or asparagine-linked glycans are major constituents of glycoproteins in eukaryotes. N-glycans are covalently attached to asparagine with the consensus sequence of Asn-X-Ser/Thr by an N-glycosidic bond, GlcNAc b1- Asn. Biosynthesis of N-glycans begins on the cytoplasmic face of the ER membrane with the transferase reaction of UDP-GlcNAc and the lipid-like precursor P-Dol (dolichol phosphate) to generate GlcNAc a1- PP-Dol. After sequential addition of monosaccharides by ALG glycosyltransferases, the N-glycan precursor is attached by the OST (oligosaccharyltransferase) complex to the polypeptide chain that is being synthesized and translocated through the ER membrane. The protein-bound N-glycan precursor is subsequently trimmed, extended, and modified in the ER and Golgi by a complex series of reactions catalyzed by membrane-bound glycosidases and glycosyltransferases. N-glycans thus synthesized are classified into three types: high-mannose type, complex type, and hybrid type. Defects in N-glycan biosynthesis lead to a variety of human diseases known as congenital disorders of glycosylation.

Modules complete in this genome:
  N-glycan precursor biosynthesis (M00055)
  N-glycosylation by oligosaccharyltransferase (M00072)
  N-glycan precursor trimming (M00073)

Related pathways:
  Fructose and mannose metabolism; Other glycan degradation; Various types of N-glycan biosynthesis; Mannose type O-glycan biosynthesis; Amino sugar and nucleotide sugar metabolism; Glycosylphosphatidylinositol (GPI)-anchor biosynthesis; Terpenoid backbone biosynthesis
